FoxO signaling pathway - Prionailurus bengalensis (leopard cat)
KEGG pathway pbg04068
Organism: Prionailurus bengalensis (leopard cat) (Eukaryotes > Animals > Mammals > Carnivora)
The steps and any description are KEGG's general ones. This genome's genes are matched to them by orthology.
Class: Environmental Information Processing > Signal transduction

Interactions and regulation (reference wiring, genes placed by orthology)
* TGFB1/TGFB2/TGFB3 activates TGFBR1/TGFBR2.
* TGFBR1/TGFBR2 activates SMAD3.
* ADP activates STK11.
* STK11 activates PRKAA2 group (PRKAA2, PRKAA1, PRKAB1, PRKAB2, PRKAG1, PRKAG3, PRKAG2) and FOXO1 group (FOXO1, FOXO3, FOXO4, FOXO6) by phosphorylation.
* PRKAA2 group activates FOXO1 group by phosphorylation.
* AMP activates STK11.
* SMAD4 activates SMAD3.
* MAPK10/MAPK9/MAPK8 activates FOXO1 group by phosphorylation.
* STK4 activates FOXO1 group by phosphorylation.
* NLK inhibits FOXO1 group by phosphorylation.
* IGF1 activates IGF1R.
* IGF1R activates IRS1 group (IRS1, IRS2, IRS4, 122471292 [IRS3]).
* IRS1 group activates PIK3CD group (PIK3CD, PIK3CA, PIK3CB, PIK3R3, PIK3R2, PIK3R1).
* PIK3CD group activates Phosphatidylinositol-3,4,5-trisphosphate.
* Phosphatidylinositol-3,4,5-trisphosphate activates PDPK1.
* PDPK1 activates CHUK/IKBKB, AKT1/AKT3/AKT2 and SGK1/SGK2/122496028 [SGK3] by phosphorylation.
* SGK1/SGK2/122496028 [SGK3] inhibits FOXO1 group by phosphorylation.
* AKT1/AKT3/AKT2 activates CHUK/IKBKB by phosphorylation.
* AKT1/AKT3/AKT2 inhibits FOXO1 group by phosphorylation.
* CHUK/IKBKB inhibits FOXO1 group by phosphorylation.
* CHUK/IKBKB inhibits PTEN.
* PTEN inhibits Phosphatidylinositol-3,4,5-trisphosphate by dephosphorylation.
* INS activates INSR.
* INSR activates IRS1 group.
* SETD7 inhibits FOXO1 group by methylation.
* L-Glutamate activates GRM1.
* GRM1 binds HOMER2/HOMER3/HOMER1 and AGAP2.
* HOMER2/HOMER3/HOMER1 indirectly activates PIK3CD group.
* AGAP2 indirectly activates PIK3CD group.
* IL6 indirectly activates STAT3.
* STAT3 activates FOXO1 group.
* IL10 indirectly activates STAT3.
* 122472751 [CSNK1E] activates FOXO1 group by phosphorylation.
* MAPK12 group (MAPK12, MAPK11, MAPK14, MAPK13) activates FOXO1 group by phosphorylation.
* CDK2 inhibits FOXO1 group by phosphorylation.
* PRMT1 activates FOXO1 group by methylation.
* USP7 inhibits FOXO1 group.
* FOXO1 group induces expression of CCNB1 group (CCNB1, CCNB2, CCNB3, 122468704 [CCNB1]), CCND1/CCND2, CCNG2, 122475138 [CDKN2B], CDKN2D, CDKN1A, CDKN1B, RBL2, PLK1 group (PLK1, PLK2, PLK3, PLK4), GADD45G/GADD45A/GADD45B, FASLG, BCL2L11, TNFSF10, BCL6, BNIP3, ATG12, GABARAPL1/GABARAP/GABARAPL2, CAT, SOD2, ATM, PCK1/PCK2, G6PC2/G6PC1/G6PC3, IL7R, KLF2, S1PR1/S1PR4, RAG1/RAG2, FBXO25/FBXO32 and DEPP1.
* EGF activates EGFR.
* EGFR activates GRB2.
* GRB2 activates SOS2/SOS1.
* SOS2/SOS1 activates HRAS/KRAS/NRAS.
* HRAS/KRAS/NRAS activates BRAF/RAF1/ARAF.
* BRAF/RAF1/ARAF activates MAP2K1/MAP2K2 by phosphorylation.
* MAP2K1/MAP2K2 activates MAPK1/MAPK3 by phosphorylation.
* MAPK1/MAPK3 inhibits FOXO1 group by phosphorylation.

Genes
* PIK3CD (122482064): phosphatidylinositol 4,5-bisphosphate 3-kinase catalytic subunit delta isoform isoform X1 [K00922; EC 2.7.1.153]
* PIK3CA (122491710): phosphatidylinositol 4,5-bisphosphate 3-kinase catalytic subunit alpha isoform [K00922; EC 2.7.1.153]
* PIK3CB (122491934): LOW QUALITY PROTEIN: phosphatidylinositol 4,5-bisphosphate 3-kinase catalytic subunit beta isoform [K00922; EC 2.7.1.153]
* G6PC2 (122479694): glucose-6-phosphatase 2 [K01084; EC 3.1.3.9]
* G6PC1 (122485629): glucose-6-phosphatase catalytic subunit 1 isoform X1 [K01084; EC 3.1.3.9]
* G6PC3 (122485669): glucose-6-phosphatase 3 isoform X1 [K01084; EC 3.1.3.9]
* PTEN (122493436): phosphatidylinositol 3,4,5-trisphosphate 3-phosphatase and dual-specificity protein phosphatase PTEN isoform X1 [K01110; EC 3.1.3.16, 3.1.3.48, 3.1.3.67]
* PCK1 (122467231): phosphoenolpyruvate carboxykinase, cytosolic [GTP] [K01596; EC 4.1.1.32]
* PCK2 (122468920): phosphoenolpyruvate carboxykinase [GTP], mitochondrial isoform X1 [K01596; EC 4.1.1.32]
* CDK2 (122473734): cyclin-dependent kinase 2 isoform X1 [K02206; EC 2.7.11.22]
* PIK3R3 (122480440): phosphatidylinositol 3-kinase regulatory subunit gamma [K02649]
* PIK3R2 (122487093): phosphatidylinositol 3-kinase regulatory subunit beta [K02649]
* PIK3R1 (122489641): phosphatidylinositol 3-kinase regulatory subunit alpha isoform X1 [K02649]
* HRAS (122484176): GTPase HRas isoform X1 [K02833]
* SOS2 (122469065): son of sevenless homolog 2 isoform X1 [K03099]
* SOS1 (122497238): son of sevenless homolog 1 isoform X1 [K03099]
* CAT (122483692): catalase [K03781; EC 1.11.1.6]
* SKP2 (122494612): S-phase kinase-associated protein 2 isoform X1 [K03875]
* S1PR1 (122480846): sphingosine 1-phosphate receptor 1 [K04288]
* S1PR4 (122486677): sphingosine 1-phosphate receptor 4 [K04293]
* EGF (122477450): LOW QUALITY PROTEIN: pro-epidermal growth factor [K04357]
* EGFR (122487677): LOW QUALITY PROTEIN: epidermal growth factor receptor [K04361; EC 2.7.10.1]
* GRB2 (122485897): growth factor receptor-bound protein 2 [K04364]
* BRAF (122488405): serine/threonine-protein kinase B-raf isoform X1 [K04365; EC 2.7.11.1]
* RAF1 (122487521): LOW QUALITY PROTEIN: RAF proto-oncogene serine/threonine-protein kinase [K04366; EC 2.7.11.1]
* MAP2K1 (122468485): dual specificity mitogen-activated protein kinase kinase 1 isoform X1 [K04368; EC 2.7.12.2]
* MAP2K2 (122486708): dual specificity mitogen-activated protein kinase kinase 2 isoform X1 [K04369; EC 2.7.12.2]
* MAPK1 (122470517): mitogen-activated protein kinase 1 [K04371; EC 2.7.11.24]
* MAPK3 (122471493): mitogen-activated protein kinase 3 isoform X1 [K04371; EC 2.7.11.24]
* TGFBR2 (122492079): TGF-beta receptor type-2 isoform X1 [K04388; EC 2.7.11.30]
* FASLG (122476073): tumor necrosis factor ligand superfamily member 6 [K04389]
* GADD45G (122474523): growth arrest and DNA damage-inducible protein GADD45 gamma [K04402]
* GADD45A (122480620): growth arrest and DNA damage-inducible protein GADD45 alpha [K04402]
* GADD45B (122486654): growth arrest and DNA damage-inducible protein GADD45 beta [K04402]
* STK4 (122496222): serine/threonine-protein kinase 4 [K04411]
* MAPK10 (122478691): mitogen-activated protein kinase 10 isoform X1 [K04440; EC 2.7.11.24]
* MAPK9 (122485896): mitogen-activated protein kinase 9 isoform X1 [K04440; EC 2.7.11.24]
* MAPK8 (122492960): mitogen-activated protein kinase 8 isoform X1 [K04440; EC 2.7.11.24]
* MAPK12 (122472987): mitogen-activated protein kinase 12 [K04441; EC 2.7.11.24]
* MAPK11 (122472989): mitogen-activated protein kinase 11 isoform X1 [K04441; EC 2.7.11.24]
* MAPK14 (122490348): mitogen-activated protein kinase 14 isoform X1 [K04441; EC 2.7.11.24]
* MAPK13 (122490350): mitogen-activated protein kinase 13 isoform X1 [K04441; EC 2.7.11.24]
* AKT1 (122469592): RAC-alpha serine/threonine-protein kinase isoform X1 [K04456; EC 2.7.11.1]
* AKT3 (122476061): RAC-gamma serine/threonine-protein kinase isoform X1 [K04456; EC 2.7.11.1]
* AKT2 (122494042): RAC-beta serine/threonine-protein kinase isoform X1 [K04456; EC 2.7.11.1]
* CHUK (122493134): inhibitor of nuclear factor kappa-B kinase subunit alpha isoform X1 [K04467; EC 2.7.11.10]
* NLK (122485181): serine/threonine-protein kinase NLK isoform X1 [K04468; EC 2.7.11.24]
* CREBBP (122471738): CREB-binding protein isoform X1 [K04498; EC 2.3.1.48]
* EP300 (122472804): histone acetyltransferase p300 isoform X1 [K04498; EC 2.3.1.48]
* SMAD4 (122470775): mothers against decapentaplegic homolog 4 isoform X1 [K04501]
* CCND1 (122484101): G1/S-specific cyclin-D1 [K04503]
* INS (122484127): insulin [K04526]
* INSR (122488640): LOW QUALITY PROTEIN: insulin receptor [K04527; EC 2.7.10.1]
* SOD2 (122490144): superoxide dismutase [Mn], mitochondrial [K04564; EC 1.15.1.1]
* GRM1 (122490065): metabotropic glutamate receptor 1 isoform X1 [K04603]
* TGFBR1 (122475250): TGF-beta receptor type-1 isoform X1 [K04674; EC 2.7.11.30]
* 122475138: cyclin-dependent kinase inhibitor 2B [K04685]
* STAT3 (122485601): signal transducer and activator of transcription 3 isoform X1 [K04692]
* TNFSF10 (122491727): tumor necrosis factor ligand superfamily member 10 [K04721]
* ATM (122482919): serine-protein kinase ATM isoform X1 [K04728; EC 2.7.11.1]
* IL7R (122494662): interleukin-7 receptor subunit alpha [K05072]
* IGF1R (122468290): insulin-like growth factor 1 receptor [K05087; EC 2.7.10.1]
* IL6 (122487989): interleukin-6 [K05405]
* IL10 (122475789): interleukin-10 [K05443]
* IGF1 (122472604): insulin-like growth factor I isoform X1 [K05459]
* 122468704: G2/mitotic-specific cyclin-B1 [K05868]
* CCNB1 (122485605): G2/mitotic-specific cyclin-B1 [K05868]
* PDPK1 (122471796): 3-phosphoinositide-dependent protein kinase 1 isoform X1 [K06276; EC 2.7.11.1]
* CDKN2D (122486866): cyclin-dependent kinase inhibitor 2D [K06623]
* CDKN1B (122473385): cyclin-dependent kinase inhibitor 1B [K06624]
* CDKN1A (122489448): cyclin-dependent kinase inhibitor 1 [K06625]
* PLK1 (122471549): serine/threonine-protein kinase PLK1 [K06631; EC 2.7.11.21]
* MDM2 (122474007): E3 ubiquitin-protein ligase Mdm2 isoform X1 [K06643; EC 2.3.2.27]
* IRS2 (122484873): insulin receptor substrate 2 [K07187]
* SLC2A4 (122484862): MFS transporter, SP family, solute carrier family 2 (facilitated glucose transporter), member 4 [K07191]
* PRKAA2 (122480559): LOW QUALITY PROTEIN: 5'-AMP-activated protein kinase catalytic subunit alpha-2 [K07198; EC 2.7.11.31]
* PRKAA1 (122494291): 5'-AMP-activated protein kinase catalytic subunit alpha-1 isoform X1 [K07198; EC 2.7.11.31]
* PRKAB1 (122470293): 5'-AMP-activated protein kinase, regulatory beta subunit [K07199]
* PRKAB2 (122481043): 5'-AMP-activated protein kinase, regulatory beta subunit [K07199]
* PRKAG1 (122472348): 5'-AMP-activated protein kinase, regulatory gamma subunit [K07200]
* PRKAG3 (122481781): 5'-AMP-activated protein kinase, regulatory gamma subunit [K07200]
* PRKAG2 (122488550): 5'-AMP-activated protein kinase, regulatory gamma subunit [K07200]
* FOXO1 (122481792): forkhead box protein O1 [K07201]
* IKBKB (122472994): inhibitor of nuclear factor kappa-B kinase subunit beta isoform X1 [K07209; EC 2.7.11.10]
* STK11 (122488590): serine/threonine-protein kinase STK11 isoform X1 [K07298; EC 2.7.11.1]
* KRAS (122473961): GTPase KRas [K07827]
* NRAS (122480981): GTPase NRas [K07828]
* ATG12 (122473641): ubiquitin-like protein ATG12 isoform X1 [K08336]
* GABARAPL1 (122473907): gamma-aminobutyric acid receptor-associated protein-like 1 [K08341]
* GABARAP (122484859): gamma-aminobutyric acid receptor-associated protein [K08341]
* GABARAPL2 (122494479): gamma-aminobutyric acid receptor-associated protein-like 2 isoform X1 [K08341]
* ARAF (122477714): serine/threonine-protein kinase A-Raf [K08845; EC 2.7.11.1]
* PLK2 (122489207): serine/threonine-protein kinase PLK2 [K08861; EC 2.7.11.21]
* PLK3 (122480411): serine/threonine-protein kinase PLK3 [K08862; EC 2.7.11.21]
* PLK4 (122476283): LOW QUALITY PROTEIN: serine/threonine-protein kinase PLK4 [K08863; EC 2.7.11.21]
* 122472751: casein kinase I isoform X1 [K08960; EC 2.7.11.1]
* FOXG1 (122468975): forkhead box protein G1 [K09385]
* FOXO3 (122489838): forkhead box protein O3 [K09408]
* CCNG2 (122478762): cyclin G2 [K10146]
* CCND2 (122472689): G1/S-specific cyclin-D2 [K10151]
* FBXO25 (122469881): F-box protein 25/32 [K10305]
* FBXO32 (122495781): F-box protein 25/32 [K10305]
* RAG1 (122483713): V(D)J recombination-activating protein 1 [K10628; EC 2.3.2.27]
* RAG2 (122483714): recombination-activating protein 2 [K10988]
* SIRT1 (122492811): NAD-dependent protein deacetylase sirtuin-1 isoform X1 [K11411; EC 2.3.1.286]
* SETD7 (122497157): histone-lysine N-methyltransferase SETD7 isoform X1 [K11431; EC 2.1.1.364]
* PRMT1 (122493851): protein arginine N-methyltransferase 1 isoform X1 [K11434; EC 2.1.1.319]
* USP7 (122471683): LOW QUALITY PROTEIN: ubiquitin carboxyl-terminal hydrolase 7 [K11838; EC 3.4.19.12]
* FOXO4 (122476818): forkhead box protein O4 [K12358]
* SGK1 (122490011): serine/threonine-protein kinase Sgk1 isoform X1 [K13302; EC 2.7.11.1]
* SGK2 (122496253): serine/threonine-protein kinase Sgk2 isoform X1 [K13303; EC 2.7.11.1]
* 122496028: serine/threonine-protein kinase Sgk3 isoform X1 [K13304; EC 2.7.11.1]
* TGFB1 (122494005): transforming growth factor beta-1 proprotein isoform X1 [K13375]
* TGFB2 (122476025): transforming growth factor beta-2 proprotein isoform X1 [K13376]
* TGFB3 (122469354): transforming growth factor beta-3 proprotein isoform X1 [K13377]
* HOMER2 (122468205): homer [K15010]
* HOMER3 (122487128): homer [K15010]
* HOMER1 (122490233): homer [K15010]
* BNIP3 (122493394): BCL2/adenovirus E1B 19 kDa protein-interacting protein 3 [K15464]
* BCL6 (122491620): B-cell lymphoma 6 protein isoform X1 [K15618]
* IRS1 (122481851): insulin receptor substrate 1 [K16172]
* RBL2 (122494201): retinoblastoma-like protein 2 [K16332]
* BCL2L11 (122497194): bcl-2-like protein 11 isoform X1 [K16341]
* 122471292: insulin receptor substrate 3 [K17445]
* IRS4 (122477260): insulin receptor substrate 4 [K17446]
* KLF2 (122488672): Krueppel-like factor 2 [K17845]
* FOXO6 (122480344): forkhead box protein O6 [K17847]
* AGAP2 (122473828): arf-GAP with GTPase, ANK repeat and PH domain-containing protein 2 isoform X1 [K17848]
* CCNB2 (122468577): G2/mitotic-specific cyclin-B2 [K21770]
* CCNB3 (122476921): G2/mitotic-specific cyclin-B3 [K21771]
* SMAD3 (122468477): mothers against decapentaplegic homolog 3 isoform X1 [K23605]
* DEPP1 (122492991): protein DEPP1 [K27679]
